A KEGG organism pathway
Organism: Streptomyces laculatispora (Prokaryotes > Bacteria > Actinomycetota > Streptomyces)
Derived from the reference map by orthology, which does not show that the pathway is active here.
Only part of this genome's gene assignments is listed here.

Reactions:
- D-Glucarate <=> 5-Dehydro-4-deoxy-D-glucarate. D-Glucarate <=> 5-Dehydro-4-deoxy-D-glucarate + H2O (R02752, EC 4.2.1.40). Catalysed by glucarate dehydratase: P8A22_00730.
- D-Glucarate <=> 2-Dehydro-3-deoxy-D-glucarate. D-Glucarate <=> 2-Dehydro-3-deoxy-D-glucarate + H2O (R08056, EC 4.2.1.40). Catalysed by glucarate dehydratase: P8A22_00730.

This pathway is Ascorbate and aldarate metabolism - Streptomyces laculatispora.
KEGG pathway slai00053
Class: Metabolism > Carbohydrate metabolism
